# Styrene degradation - Spirosoma radiotolerans
KEGG pathway srd00643
Organism: Spirosoma radiotolerans (Prokaryotes > Bacteria > Bacteroidota > Spirosoma)
The steps and any description are KEGG's general ones. This genome's genes are matched to them by orthology.
Only part of this genome's gene assignments is listed here.
Class: Metabolism > Xenobiotics biodegradation and metabolism

Reactions:
  Homogentisate => 4-Maleylacetoacetate. Homogentisate + Oxygen <=> 4-Maleylacetoacetate (R02519, EC 1.13.11.5). Catalysed by homogentisate 1,2-dioxygenase: SD10_21700.
  4-Fumarylacetoacetate => Fumarate + Acetoacetate. Acetoacetate + Fumarate <=> 4-Fumarylacetoacetate + H2O (R01364, EC 3.7.1.2). Catalysed by fumarylacetoacetase: SD10_21725.
  Acrylamide => Acrylic acid. Acrylic acid + Ammonia <=> Acrylamide + H2O (R05551, EC 3.5.1.4). Catalysed by amidase: SD10_07005, SD10_16030, SD10_20115.
  3-Vinylcatechol => 2-Hydroxy-6-oxoocta-2,4,7-trienoate. 3-Vinylcatechol + Oxygen <=> 2-Hydroxy-6-oxoocta-2,4,7-trienoate (R05404, EC 1.13.11.2). Catalysed by catechol 2,3-dioxygenase: SD10_25560.
  2-Phenylacetamide => Phenylacetic acid. 2-Phenylacetamide + H2O <=> Phenylacetic acid + Ammonia (R02540, EC 3.5.1.4). Catalysed by amidase: SD10_07005, SD10_16030, SD10_20115.
  Phenylacetonitrile => Phenylacetic acid. Phenylacetonitrile + 2 H2O <=> Phenylacetic acid + Ammonia (R07855, EC 3.5.5.1). Catalysed by nitrilase: SD10_10580.
